MapMan bin: Photosynthesis > photophosphorylation > photosystem II > photosynthetic acclimation > non-photochemical quenching (NPQ) > qE/qZ-type quenching > regulatory protein (DLDG1)
Species: Physcomitrium patens
Database: MapMan bin assignment (MapMan store resource 542)
Identifier: 1.1.1.5.3.1.5
Parent bin: Photosynthesis > photophosphorylation > photosystem II > photosynthetic acclimation > non-photochemical quenching (NPQ) > qE/qZ-type quenching

Genes assigned to this bin (2):
- pp3c10_12270v3.1
- pp3c4_7870v3.1
